Nicotinate and nicotinamide metabolism in Massilia sp. NR 4-1
Subsystem of KBase model GCF_001191005.1, a genome-scale metabolic model of Massilia sp. NR 4-1. It holds 13 reactions and 14 genes.
The model file names no subsystems; reactions are grouped by the subsystem or pathway that their identifiers have in BiGG, VMH, KEGG or MetaCyc, so a group may be only a fragment of its pathway.

reaction | equation | compartment | EC | gene rule | PMID
Nicotinamide amidohydrolase | H2O + Nicotinamide => NH3 + Niacin | cytosol | 3.5.1.19, 3.5.1.4 | ACZ75_RS12185 | -
Nicotinate D-ribonucleotide:diphosphate phosphoribosyltransferase | PPi + Nicotinate ribonucleotide <=> PRPP + Niacin | cytosol | 2.4.2.11 | ACZ75_RS12180 | -
Nicotinate-nucleotide:pyrophosphate phosphoribosyltransferase (carboxylating) | H+ + PRPP + Quinolinate => CO2 + PPi + Nicotinate ribonucleotide | cytosol | 2.4.2.19 | ACZ75_RS04945 | -
Nicotinate D-ribonucleotide phosphohydrolase | H2O + Nicotinate ribonucleotide => Phosphate + Nicotinate D-ribonucleoside | cytosol | 3.1.3.5 | ACZ75_RS07375 and ACZ75_RS13790 | -
ATP:nicotinamide-nucleotide adenylyltransferase | ATP + Nicotinate ribonucleotide <=> PPi + Deamido-NAD | cytosol | 2.7.7.1, 2.7.7.18 | ACZ75_RS23845 | -
Deamido-NAD+:L-glutamine amido-ligase (AMP-forming) | H2O + ATP + L-Glutamine + Deamido-NAD => NAD + PPi + AMP + L-Glutamate + 2 H+ | cytosol | 6.3.5.1 | ACZ75_RS09750 | -
deamido-NAD+:ammonia ligase (AMP-forming) | ATP + NH3 + Deamido-NAD => NAD + PPi + AMP + 2 H+ | cytosol | 6.3.1.5, 6.3.5.1 | ACZ75_RS09750 | -
NADPH:NAD+ oxidoreductase (B-specific) | NAD + NADPH <=> NADH + NADP | cytosol | 1.6.1.1, 1.6.1.2, 1.6.1.3 | (ACZ75_RS21325 and ACZ75_RS21330) or ACZ75_RS21335 | -
ATP:NAD+ 2'-phosphotransferase | ATP + NAD <=> NADP + ADP + H+ | cytosol | 2.7.1.23 | ACZ75_RS21695 | -
L-aspartate:oxygen oxidoreductase | O2 + L-Aspartate => H2O2 + H+ + Iminoaspartate | cytosol | 1.4.3.16 | ACZ75_RS05960 | -
glycerone phosphate:iminosuccinate alkyltransferase (cyclizing) | Glycerone-phosphate + Iminoaspartate => 2 H2O + Phosphate + Quinolinate | cytosol | 2.5.1.72 | ACZ75_RS04940 | -
Nicotinamide ribonucleotide phosphohydrolase | H2O + Nicotinamide ribonucleotide => Phosphate + N-Ribosylnicotinamide | cytosol | 3.1.3.5 | ACZ75_RS07375 and ACZ75_RS13790 | -
ATP:N-ribosylnicotinamide 5'-phosphotransferase | ATP + N-Ribosylnicotinamide <=> ADP + H+ + Nicotinamide ribonucleotide | cytosol | 2.7.1.22 | ACZ75_RS00865 | -